One subsystem of AGORA2 Brachyspira aalborgi PC5587 p, a genome-scale metabolic model of Brachyspira aalborgi PC5587 p, version 2.01: 4 reactions and 5 genes.

reaction | equation | compartment | EC | gene rule | PMID
(5-Glutamyl)-peptide:amino-acid 5-glutamyltransferase | L-3-Cyanoalanine + L-glutamate + H+ ⇌ gamma-Glutamyl-beta-cyanoalanine + H2O | cytosol | 2.3.2.2 | Brachyspira_aalborgi_PC5587_p__.RAST.CDS.1787 | -
(5-Glutamyl)-peptide:amino-acid 5-glutamyltransferase | L-3-Cyanoalanine + L-glutamate + 2 H+ → gamma-Glutamyl-3-aminopropiononitrile + CO2 + H2O | cytosol | 2.3.2.2 | Brachyspira_aalborgi_PC5587_p__.RAST.CDS.1787 | -
Alanyl Aminopeptidase (Cys-Gly) | L-cysteinylglycine + H2O → L-cysteine + Glycine | cytosol | 3.4.11.1, 3.4.11.2, 3.4.11.23, 3.4.13.-, 3.4.13.18 | Brachyspira_aalborgi_PC5587_p__.RAST.CDS.891 or Brachyspira_aalborgi_PC5587_p__.RAST.CDS.733 or Brachyspira_aalborgi_PC5587_p__.RAST.CDS.2205 or Brachyspira_aalborgi_PC5587_p__.RAST.CDS.1648 | -
Gamma-glutamyltransferase | L-cysteinylglycine + L-glutamate → Reduced glutathione + H2O | cytosol | 2.3.2.2 | Brachyspira_aalborgi_PC5587_p__.RAST.CDS.1787 | -

Subsystem: Glutathione metabolism